One subsystem of EMBL GEMs Sulfurivirga caldicuralii DSM 17737, a genome-scale metabolic model of Sulfurivirga caldicuralii DSM 17737: 3 reactions and 1 gene.
The model file names no subsystems; reactions are grouped by the subsystem or pathway that their identifiers have in BiGG, VMH, KEGG or MetaCyc, so a group may be only a fragment of its pathway.

1. Histidinol phosphate transaminase, EC 2.6.1.9
   L-Glutamate + 3-(Imidazol-4-yl)-2-oxopropyl phosphate -> 2-Oxoglutarate + H+ + L-Histidinol phosphate  (cytosol)
   Genes: WP_074201292.1

2. Imidazolonepropionase, EC 3.5.2, 3.5.2.7
   H2O + 4-Imidazolone-5-propanoate -> N-Formimidoyl-L-glutamate  (cytosol)

3. 5 deoxyribos 5 ylhomocysteinase, EC 4.4.1.21
   H2O + S-Ribosyl-L-homocysteine -> L-Homocysteine + D-Ribose  (cytosol)

Subsystem: Amino acids and related molecules